Target: Dusp26
Organism: Rattus norvegicus (translated from human by orthology)
Evidence: text mining, prediction, high-throughput screens or automatic expansion of pathway diagrams; not curated as such by hand
Identifier: Q5FVI9
Protein name: Dual specificity protein phosphatase 26

Text-mined or predicted regulation:
- Transcription factors without a cited paper, each regulates transcription of Dusp26: A0A8I5ZMQ8, A6IHU9, Fos, Hnf4a [PAZAR, DoRothEA confidence D]
- Phosphorylation at Ser20 by Tp53 [Sparser; PMID 20562916]